Organism: Utricularia gibba
Source: MapMan bin assignment (PLAZA 5.0)

Regulator protein (5):
unitig_744.g24173, unitig_8.g3654, unitig_21.g20683, unitig_22.g5689, unitig_37.g12780

Regulator protein (2):
unitig_8.g3568, unitig_22.g5174

MapMan bin: Cytoskeleton organisation > microfilament network > actin organisation
Identifier: 20.2.3
Parent bin: Cytoskeleton organisation > microfilament network
Child terms with annotated genes: Cytoskeleton organisation > microfilament network > actin organisation > regulator protein (SCAB) (5); Cytoskeleton organisation > microfilament network > actin organisation > regulator protein (CAP1) (2)
